Pyrimidine metabolism - Peterkaempfera podocarpi
KEGG pathway ppod00240
Organism: Peterkaempfera podocarpi (Prokaryotes > Bacteria > Actinomycetota > Peterkaempfera)
Genes are placed on KEGG's reference pathway by orthology. The organism may not use every step.
Only part of this genome's gene assignments is listed here.
Class: Metabolism > Nucleotide metabolism

Pyrimidine deoxyribonucleotide biosynthesis, UDP => dTTP (module M00938, complete in this genome):
(1) UDP => dUDP. Reaction R02018.
(2) dUDP <=> dUTP. ATP + dUDP <=> ADP + dUTP (R02331, EC 2.7.4.6). Catalysed by nucleoside-diphosphate kinase: ndk (AB0761_25365).
(3) dUTP => dUMP. dUTP + H2O <=> dUMP + Diphosphate (R02100, EC 3.6.1.23). Catalysed by dUTP diphosphatase: dut (AB0761_12225).
(4) dUMP => dTMP. 5,10-Methylenetetrahydrofolate + dUMP + NADPH + H+ <=> Tetrahydrofolate + dTMP + NADP+ (R06613, EC 2.1.1.148). Catalysed by thymidylate synthase (FAD): thyX (AB0761_13005).
(5) dTMP => dTDP. ATP + dTMP <=> ADP + dTDP (R02094, EC 2.7.4.9). Catalysed by dTMP kinase: tmk (AB0761_18120).
(6) dTDP <=> dTTP. ATP + dTDP <=> ADP + dTTP (R02093, EC 2.7.4.6). Catalysed by nucleoside-diphosphate kinase: ndk.

Pyrimidine ribonucleotide biosynthesis, UMP => UDP/UTP,CDP/CTP (module M00052, partly present):
(1) UMP <=> UDP. ATP + UMP <=> ADP + UDP (R00158, EC 2.7.4.22). Catalysed by uridylate kinase: pyrH (AB0761_13340).
(2) UDP <=> UTP. ATP + UDP <=> ADP + UTP (R00156, EC 2.7.4.6). Catalysed by nucleoside-diphosphate kinase: ndk.
(3) UTP => CTP. Reaction R00571 or R00573.
(4) CTP <=> CDP. ATP + CDP <=> ADP + CTP (R00570, EC 2.7.4.6). Catalysed by nucleoside-diphosphate kinase: ndk.

Further reactions:
5,6-Dihydrouracil <=> 3-Ureidopropionate. 5,6-Dihydrouracil + H2O <=> 3-Ureidopropionate (R02269, EC 3.5.2.2). Catalysed by dihydropyrimidinase: hydA (AB0761_30110).
(R)-5,6-Dihydrothymine <=> (R)-3-Ureidoisobutyrate. (R)-5,6-Dihydrothymine + H2O <=> (R)-3-Ureidoisobutyrate (R03055, EC 3.5.2.2). Catalysed by dihydropyrimidinase: hydA.
L-Glutamine => Carbamoyl phosphate. 2 ATP + L-Glutamine + HCO3- + H2O <=> 2 ADP + Orthophosphate + L-Glutamate + Carbamoyl phosphate (R00575, EC 6.3.5.5). Catalysed by carbamoyl-phosphate synthase large subunit: carB (AB0761_07735); carbamoyl-phosphate synthase small subunit: carA (AB0761_07740).
Orotate + 5-Phospho-alpha-D-ribose 1-diphosphate <=> Orotidine 5'-phosphate. Orotidine 5'-phosphate + Diphosphate <=> Orotate + 5-Phospho-alpha-D-ribose 1-diphosphate (R01870, EC 2.4.2.10). Catalysed by orotate phosphoribosyltransferase: pyrE (AB0761_11430), pyrE (AB0761_20050).
Orotidine 5'-phosphate => UMP. Orotidine 5'-phosphate <=> UMP + CO2 (R00965, EC 4.1.1.23). Catalysed by orotidine-5'-phosphate decarboxylase: pyrF (AB0761_07725).
Uracil => UMP. UMP + Diphosphate <=> Uracil + 5-Phospho-alpha-D-ribose 1-diphosphate (R00966, EC 2.4.2.9). Catalysed by uracil phosphoribosyltransferase: upp (AB0761_18650); pyrimidine operon attenuation protein / uracil phosphoribosyltransferase: pyrR (AB0761_07760).
dUMP => dUDP. ATP + dUMP <=> ADP + dUDP (R02098, EC 2.7.4.9). Catalysed by dTMP kinase: tmk.
CMP <=> CDP. ATP + CMP <=> ADP + CDP (R00512, EC 2.7.4.25). Catalysed by CMP/dCMP kinase: cmk (AB0761_10400).
dCDP <=> dCTP. ATP + dCDP <=> ADP + dCTP (R02326, EC 2.7.4.6). Catalysed by nucleoside-diphosphate kinase: ndk.
dCMP <=> dCDP. ATP + dCMP <=> ADP + dCDP (R01665, EC 2.7.4.25). Catalysed by CMP/dCMP kinase: cmk.
2'-Deoxy-5-hydroxymethylcytidine-5'-diphosphate => 2'-Deoxy-5-hydroxymethylcytidine-5'-triphosphate. 2'-Deoxy-5-hydroxymethylcytidine-5'-diphosphate + ATP <=> 2'-Deoxy-5-hydroxymethylcytidine-5'-triphosphate + ADP (R00139, EC 2.7.4.6). Catalysed by nucleoside-diphosphate kinase: ndk.
dCTP => dUTP. dCTP + H2O <=> dUTP + Ammonia (R02325, EC 3.5.4.13). Catalysed by dCTP deaminase: dcd (AB0761_19960).

Modules complete in this genome:
Pyrimidine deoxyribonucleotide biosynthesis, UDP => dTTP (M00938)
